Pentose phosphate pathway in Leuconostoc litchii

Class: Carbohydrate degradation. Proteins placed by automatic annotation (unreviewed entries).

Sub-pathway: D-ribose 5-phosphate from D-ribulose 5-phosphate (non-oxidative stage)
Step 1 of 1: ribose-5-phosphate isomerase (EC 5.3.1.6). Genes: rpiA (ESZ47_08845, A0A6P2CLI0), rpiA (ESZ47_03170, A0A6P2CMH9), rpiA (ESZ47_03965, A0A6P2CPI8)
  aldehydo-D-ribose 5-phosphate = D-ribulose 5-phosphate [RHEA:14657]

Sub-pathway: D-ribulose 5-phosphate from D-glucose 6-phosphate (oxidative stage)
Step 1 of 3: glucose-6-phosphate dehydrogenase (NADP(+)) (EC 1.1.1.49); glucose-6-phosphate dehydrogenase [NAD(P)(+)] (EC 1.1.1.363). Genes: zwf (ESZ47_08630, A0A6P2CLE2)
  D-glucose 6-phosphate + NADP(+) = 6-phospho-D-glucono-1,5-lactone + NADPH + H(+) [RHEA:15841]
Step 3 of 3: phosphogluconate dehydrogenase (NADP(+)-dependent, decarboxylating) (EC 1.1.1.44). Genes: gndA (ESZ47_02795, A0A6P2CM21)
  6-phospho-D-gluconate + NADP(+) = D-ribulose 5-phosphate + CO2 + NADPH [RHEA:10116]
